# Pyrimidine metabolism - Saltatorellus ferox Poly30
KEGG pathway sfeo00240
Organism: Saltatorellus ferox Poly30
Genes are placed on KEGG's reference pathway by orthology. The organism may not use every step.
Only part of this genome's gene assignments is listed here.
Class: Metabolism > Nucleotide metabolism

Reactions:
  Orotate + 5-Phospho-alpha-D-ribose 1-diphosphate <=> Orotidine 5'-phosphate. Orotidine 5'-phosphate + Diphosphate <=> Orotate + 5-Phospho-alpha-D-ribose 1-diphosphate (R01870, EC 2.4.2.10). Catalysed by orotate phosphoribosyltransferase: pyrE (Poly30_17150).
  dTMP => dTDP. ATP + dTMP <=> ADP + dTDP (R02094, EC 2.7.4.9). Catalysed by dTMP kinase: tmk_1 (Poly30_23500).
  dUMP => dUDP. ATP + dUMP <=> ADP + dUDP (R02098, EC 2.7.4.9). Catalysed by dTMP kinase: tmk_1.
